AGORA2 Paeniclostridium sordellii SSCC35109: Vitamin B2 metabolism
Organism: Paeniclostridium sordellii SSCC35109
9 reactions and 8 genes.
Reactions are grouped by the subsystem they have in other AGORA2 strains.

1. 3,4-Dihydroxy-2-butanone-4-phosphate synthase, EC 4.1.99.12
   D-ribulose 5-phosphate(2-) => 3,4-dihydroxy-2-butanone 4-phosphate + Formate + H+  (cytoplasm)
   Genes: Paeniclostridium_sordellii_SSCC35109__.RAST.CDS.3267 and Paeniclostridium_sordellii_SSCC35109__.RAST.CDS.3267

2. riboflavin synthase, EC 2.5.1.9
   4-(1-D-Ribitylamino)-5-aminouracil + 3,4-dihydroxy-2-butanone 4-phosphate => 6,7-Dimethyl-8-(1-D-ribityl)lumazine + 2 H2O + phosphate  (cytoplasm)
   Genes: Paeniclostridium_sordellii_SSCC35109__.RAST.CDS.3266

3. riboflavin synthase, EC 2.5.1.9
   2 6,7-Dimethyl-8-(1-D-ribityl)lumazine => 4-(1-D-Ribitylamino)-5-aminouracil + Riboflavin  (cytoplasm)
   Genes: Paeniclostridium_sordellii_SSCC35109__.RAST.CDS.3268

4. Riboflavin Kinase, EC 2.7.1.26
   ATP + Riboflavin => ADP + FMN + H+  (cytoplasm)
   Genes: Paeniclostridium_sordellii_SSCC35109__.RAST.CDS.462 and Paeniclostridium_sordellii_SSCC35109__.RAST.CDS.462

5. FMN Adenylyltransferase, EC 2.7.7.2
   ATP + FMN + H+ => FAD + Diphosphate  (cytoplasm)
   Genes: Paeniclostridium_sordellii_SSCC35109__.RAST.CDS.462 and Paeniclostridium_sordellii_SSCC35109__.RAST.CDS.462

6. GTP cyclohydrolase II, EC 3.5.4.25
   GTP + 3 H2O => 2,5-Diamino-6-hydroxy-4-(5-phosphoribosylamino)-pyrimidine + Formate + 2 H+ + Diphosphate  (cytoplasm)
   Genes: Paeniclostridium_sordellii_SSCC35109__.RAST.CDS.3267

7. diaminohydroxyphosphoribosylaminopyrimidine deaminase, EC 3.5.4.26
   2,5-Diamino-6-hydroxy-4-(5-phosphoribosylamino)-pyrimidine + H2O + H+ => 5-Amino-6-(5-phosphoribosylamino)uracil + Ammonium  (cytoplasm)
   Genes: Paeniclostridium_sordellii_SSCC35109__.RAST.CDS.3269 and Paeniclostridium_sordellii_SSCC35109__.RAST.CDS.3269

8. 5-amino-6-(5-phosphoribosylamino)uracil reductase, EC 1.1.1.193
   5-Amino-6-(5-phosphoribosylamino)uracil + H+ + NADPH => 5-Amino-6-(5-phosphoribitylamino)uracil + NADP+  (cytoplasm)
   Genes: Paeniclostridium_sordellii_SSCC35109__.RAST.CDS.3269

9. GTP diphosphokinase, EC 2.7.6.5
   ATP + GTP => AMP + Guanosine 3-diphosphate 5-triphosphate + H+  (cytoplasm)
   Genes: Paeniclostridium_sordellii_SSCC35109__.RAST.CDS.3099 or Paeniclostridium_sordellii_SSCC35109__.RAST.CDS.3379 or Paeniclostridium_sordellii_SSCC35109__.RAST.CDS.2961